Protein biosynthesis > ribosome biogenesis > large ribosomal subunit (LSU) > LSU processome > pre-60S ribosomal subunit nuclear assembly > ARPF2-ARRS1 assembly complex > component ARPF2
Olea europaea, MapMan bin assignment (PLAZA 5.0)

Identifier: 17.1.2.2.1.11.1
Parent bin: Protein biosynthesis > ribosome biogenesis > large ribosomal subunit (LSU) > LSU processome > pre-60S ribosomal subunit nuclear assembly > ARPF2-ARRS1 assembly complex

Genes assigned to this bin (3):
- Oeu037537.3
- Oeu040539.1
- Oeu013577.1
